FMN biosynthesis in Mycobacterium tuberculosis CDC1551

Class: Cofactor biosynthesis. Proteins placed by automatic annotation (unreviewed entries).

Sub-pathway: FMN from riboflavin (ATP route)
Step 1 of 1: riboflavin kinase (EC 2.7.1.26); FAD synthase (EC 2.7.7.2). Genes: ribF (MT2856, O33328)
  riboflavin + ATP = FMN + ADP + H(+) [RHEA:14357]
  FMN + ATP + H(+) = FAD + diphosphate [RHEA:17237]
